L-methionine biosynthesis via de novo pathway in Rhodotorula diobovata

Class: Amino-acid biosynthesis. Proteins placed by automatic annotation (unreviewed entries).

Sub-pathway: L-homoserine from L-aspartate
Step 3 of 3: homoserine dehydrogenase (EC 1.1.1.3). Genes: DMC30DRAFT_41795 (A0A5C5FSB7), DMC30DRAFT_125250 (A0A5C5G1C9)
  L-homoserine + NADP(+) = L-aspartate 4-semialdehyde + NADPH + H(+) [RHEA:15761]

Not placed at a step:
Other members. Genes: DMC30DRAFT_421000 (A0A5C5G2C0)
